Exopolysaccharide biosynthesis - Oscillibacter valericigenes
KEGG pathway ova00543
Organism: Oscillibacter valericigenes (Prokaryotes > Bacteria > Clostridia > Oscillibacter)
Derived from the reference map by orthology, which does not show that the pathway is active here.
Class: Metabolism > Glycan biosynthesis and metabolism

Genes
* OBV_22390: UDP-N-acetylglucosamine--undecaprenyl-phosphate N-acetylglucosamine-1-phosphate transferase [K02851; EC 2.7.8.33, 2.7.8.35]
* OBV_06210: putative alginate O-acetyltransferase [K19294]
* OBV_45830: putative alginate O-acetyltransferase [K19294]
* cysE (OBV_06390): serine acetyltransferase [K00640; EC 2.3.1.30]
* OBV_09490: putative serine acetyltransferase [K00640; EC 2.3.1.30]
